Peptidoglycan biosynthesis in Nonlabens ponticola

Class: Cell wall biogenesis. Proteins placed by automatic annotation (unreviewed entries).

Member: D-alanine--D-alanine ligase (EC 6.3.2.4). Genes: ddl (EJ995_12575, A0A3S9N128)
  2 D-alanine + ATP = D-alanyl-D-alanine + ADP + phosphate + H(+) [RHEA:11224]
Member: UDP-N-acetylmuramate dehydrogenase (EC 1.3.1.98). Genes: murB (EJ995_12660, A0A3S9N0T7)
  UDP-N-acetyl-alpha-D-muramate + NADP(+) = UDP-N-acetyl-3-O-(1-carboxyvinyl)-alpha-D-glucosamine + NADPH + H(+) [RHEA:12248]
Member: glutamate racemase (EC 5.1.1.3). Genes: murI (EJ995_01655, A0A3S9MV37)
  L-glutamate = D-glutamate [RHEA:12813]
Member: UDP-N-acetylmuramoyl-L-alanine--D-glutamate ligase (EC 6.3.2.9). Genes: murD (EJ995_12890, A0A3S9N198)
  UDP-N-acetyl-alpha-D-muramoyl-L-alanine + D-glutamate + ATP = UDP-N-acetyl-alpha-D-muramoyl-L-alanyl-D-glutamate + ADP + phosphate + H(+) [RHEA:16429]
Member: UDP-N-acetylglucosamine 1-carboxyvinyltransferase (EC 2.5.1.7). Genes: murA (EJ995_08235, A0A3S9MYU0)
  phosphoenolpyruvate + UDP-N-acetyl-alpha-D-glucosamine = UDP-N-acetyl-3-O-(1-carboxyvinyl)-alpha-D-glucosamine + phosphate [RHEA:18681]
Member: UDP-N-acetylmuramate--L-alanine ligase (EC 6.3.2.8). Genes: murC (EJ995_12875, A0A3S9N0Y3)
  UDP-N-acetyl-alpha-D-muramate + L-alanine + ATP = UDP-N-acetyl-alpha-D-muramoyl-L-alanine + ADP + phosphate + H(+) [RHEA:23372]
Member: UDP-N-acetylmuramoyl-L-alanyl-D-glutamate--2,6-diaminopimelate ligase (EC 6.3.2.13). Genes: murE (EJ995_12900, A0A3S9N0M4)
  UDP-N-acetyl-alpha-D-muramoyl-L-alanyl-D-glutamate + meso-2,6-diaminopimelate + ATP = UDP-N-acetyl-alpha-D-muramoyl-L-alanyl-gamma-D-glutamyl-meso-2,6-diaminopimelate + ADP + phosphate + H(+) [RHEA:23676]
Member: UDP-N-acetylmuramoyl-tripeptide--D-alanyl-D-alanine ligase (EC 6.3.2.10). Genes: murF (EJ995_05020, A0A3S9MWX3)
  D-alanyl-D-alanine + UDP-N-acetyl-alpha-D-muramoyl-L-alanyl-gamma-D-glutamyl-meso-2,6-diaminopimelate + ATP = UDP-N-acetyl-alpha-D-muramoyl-L-alanyl-gamma-D-glutamyl-meso-2,6-diaminopimeloyl-D-alanyl-D-alanine + ADP + phosphate + H(+) [RHEA:28374]
Member: phospho-N-acetylmuramoyl-pentapeptide-transferase (EC 2.7.8.13). Genes: mraY (EJ995_12895, A0A3S9N126)
  UDP-N-acetyl-alpha-D-muramoyl-L-alanyl-gamma-D-glutamyl-meso-2,6-diaminopimeloyl-D-alanyl-D-alanine + di-trans,octa-cis-undecaprenyl phosphate = di-trans,octa-cis-undecaprenyl diphospho-N-acetyl-alpha-D-muramoyl-L-alanyl-D-glutamyl-meso-2,6-diaminopimeloyl-D-alanyl-D-alanine + UMP [RHEA:28386]
Member: undecaprenyldiphospho-muramoylpentapeptide beta-N-acetylglucosaminyltransferase (EC 2.4.1.227). Genes: murG (EJ995_12880, A0A3S9N0R3)
  di-trans,octa-cis-undecaprenyl diphospho-N-acetyl-alpha-D-muramoyl-L-alanyl-D-glutamyl-meso-2,6-diaminopimeloyl-D-alanyl-D-alanine + UDP-N-acetyl-alpha-D-glucosamine = di-trans,octa-cis-undecaprenyl diphospho-[N-acetyl-alpha-D-glucosaminyl-(1->4)]-N-acetyl-alpha-D-muramoyl-L-alanyl-D-glutamyl-meso-2,6-diaminopimeloyl-D-alanyl-D-alanine + UDP + H(+) [RHEA:31227]
